2817478.3 (emmamglass/ProbioticsAndWomensHealth): Retinol metabolism
Organism: Bacillus hominis
3 reactions and 11 genes.
The model file names no subsystems; reactions are grouped by the subsystem or pathway that their identifiers have in BiGG, VMH, KEGG or MetaCyc, so a group may be only a fragment of its pathway.
Gene identifiers with a prefix, such as hoh:Hoch_2073, appear to be sequence matches in KEGG and can belong to other species.

reaction | equation | compartment | EC | gene rule | PMID
rxn11894 | 9-cis-Retinol + NADP <=> 9-cis-Retinal + NADPH + H+ | cytosol | 1.1.1.- | hoh:Hoch_2073 | -
Retinol: Nadp+ Oxidoreductase | Retinol + NADP <=> Retinal + NADPH + H+ | cytosol | 1.1.1.-, 1.1.1.300 | hoh:Hoch_2073 | -
Retinol Dehydrogenase | NAD + Retinol <=> NADH + H+ + Retinal | cytosol | 1.1.1.1, 1.1.1.105 | bmyo:BG05_3810 or bwe:BcerKBAB4_2089 or lfu:HR49_11570 or bcb:BCB4264_A3507 or bcr:BCAH187_C0241 or reh:H16_B1699 or bpe:BP0777 or bcr:BCAH187_A3528 or bcef:BcrFT9_02038 or btk:BT9727_0165 | -